Glycolysis / Gluconeogenesis in Burkholderia sp. (strain 383)
Subsystem of Path2Models BMID000000141402, a genome-scale metabolic model of Burkholderia sp. (strain 383). It holds 42 reactions and 99 genes.
The model assigns no subsystems; reactions are grouped by the KEGG pathway of their KEGG reaction, so a group may be only a fragment of its pathway. Arrows are two-way because the pipeline did not curate directions.

- D-fructofuranose 1,6-bisphosphate(4-) ⇌ D-glyceraldehyde 3-phosphate + glycerone phosphate in the intracellular. D-fructose-1,6-bisphosphate D-glyceraldehyde-3-phosphate-lyase (glycerone-phosphate-forming) (EC 4.1.2.13), encoded by Bcep18194_A5957 or Bcep18194_B0565 or Bcep18194_C6861 or MetaCyc_GHLS_4558_MONOMER or MetaCyc_GHLS_1329_MONOMER or MetaCyc_GHLS_2966_MONOMER or MetaCyc_GHLS_3983_MONOMER or MetaCyc_GHLS_2844_MONOMER or MetaCyc_GHLS_6945_MONOMER.
- H(+) + NADH(2-) + 3-phosphonato-D-glyceroyl phosphate(4-) ⇌ D-glyceraldehyde 3-phosphate + NAD(+) + phosphate in the intracellular. D-glyceraldehyde-3-phosphate:NAD+ oxidoreductase (phosphorylating) (EC 1.2.1.12, 1.2.1.13, 1.2.1.59), encoded by Bcep18194_A3723 or MetaCyc_GHLS_564_MONOMER.
- glycerone phosphate ⇌ D-glyceraldehyde 3-phosphate in the intracellular. D-glyceraldehyde-3-phosphate aldose-ketose-isomerase (EC 5.3.1.1), encoded by Bcep18194_A5579 or MetaCyc_GHLS_2463_MONOMER.
- H(+) + 3-phosphonato-D-glyceroyl phosphate(4-) + NADPH ⇌ NADP(+) + D-glyceraldehyde 3-phosphate + phosphate in the intracellular. D-glyceraldehyde-3-phosphate:NADP+ oxidoreductase (phosphorylating) (EC 1.2.1.13, 1.2.1.59), encoded by Bcep18194_A3723.
- 2 H(+) + 3-phospho-D-glycerate + 2 reduced ferredoxin ⇌ 2 oxidized ferredoxin + H2O + D-glyceraldehyde 3-phosphate in the intracellular. D-glyceraldehyde-3-phosphate:ferredoxin oxidoreductase (EC 1.2.7.5, 1.2.7.6), no gene assigned.
- H(+) + CO(2) + reduced ferredoxin + acetyl-CoA(4-) ⇌ CoA + oxidized ferredoxin + pyruvate in the intracellular. pyruvate:ferredoxin 2-oxidoreductase (CoA-acetylating) (EC 1.2.7.-, 1.2.7.1), encoded by Bcep18194_A4363 or Bcep18194_A4651 or Bcep18194_A5138 or Bcep18194_A5139 or Bcep18194_A5140 or Bcep18194_A5441 or Bcep18194_A5442 or Bcep18194_A5443 or Bcep18194_B1007 or Bcep18194_B1009.
- H(+) + H(+) + pyruvate + Thiamine diphosphate ⇌ CO(2) + 2-Hydroxyethyl-ThPP in the intracellular. pyruvate:thiamin diphosphate acetaldehydetransferase (decarboxylating) (EC 1.2.4.1, 2.2.1.6, 4.1.1.1), encoded by Bcep18194_A5139 or Bcep18194_A5140 or Bcep18194_A5443 or Bcep18194_B1007 or Bcep18194_B1009 or Bcep18194_A3318 or Bcep18194_A5591 or Bcep18194_A5592 or Bcep18194_B1111 or Bcep18194_B2312 or Bcep18194_C6721 or Bcep18194_A4363 or Bcep18194_A4651 or Bcep18194_A5138 or Bcep18194_A5441 or Bcep18194_A5442 or MetaCyc_GHLS_6279_MONOMER or MetaCyc_GHLS_4426_MONOMER or MetaCyc_GHLS_4428_MONOMER or MetaCyc_GHLS_2003_MONOMER or MetaCyc_GHLS_2004_MONOMER or MetaCyc_GHLS_2318_MONOMER.
- H(+) + [Dihydrolipoyllysine-residue acetyltransferase] S-acetyldihydrolipoyllysine + Thiamine diphosphate ⇌ 2-Hydroxyethyl-ThPP + Enzyme N6-(lipoyl)lysine in the intracellular. R03270 (EC 1.2.4.1), encoded by Bcep18194_A5139 or Bcep18194_A5140 or Bcep18194_A5443 or Bcep18194_B1007 or Bcep18194_B1009 or Bcep18194_A4363 or Bcep18194_A4651 or Bcep18194_A5138 or Bcep18194_A5441 or Bcep18194_A5442.
- H(+) + NADH(2-) + Enzyme N6-(lipoyl)lysine ⇌ dihydrolipoylprotein + NAD(+) in the intracellular. enzyme N6-(dihydrolipoyl)lysine:NAD+ oxidoreductase (EC 1.8.1.4), encoded by Bcep18194_A4363 or Bcep18194_A4651 or Bcep18194_A5441 or Bcep18194_A4649 or Bcep18194_A4650 or Bcep18194_A4360 or Bcep18194_A4361 or Bcep18194_A4362 or Bcep18194_A5138 or Bcep18194_A5139 or Bcep18194_A5140 or Bcep18194_A5442 or Bcep18194_A5443 or Bcep18194_B1007 or Bcep18194_B1009.
- dihydrolipoylprotein + acetyl-CoA(4-) ⇌ CoA + [Dihydrolipoyllysine-residue acetyltransferase] S-acetyldihydrolipoyllysine in the intracellular. acetyl-CoA:enzyme N6-(dihydrolipoyl)lysine S-acetyltransferase (EC 2.3.1.12), encoded by Bcep18194_A5138 or Bcep18194_A5442 or Bcep18194_A4363 or Bcep18194_A4651 or Bcep18194_A5139 or Bcep18194_A5140 or Bcep18194_A5441 or Bcep18194_A5443 or Bcep18194_B1007 or Bcep18194_B1009.
- H2O + acetaldehyde + NAD(+) ⇌ 2 H(+) + NADH(2-) + acetate in the intracellular. Acetaldehyde:NAD+ oxidoreductase (EC 1.17.1.4, 1.2.1.18, 1.2.1.19, 1.2.1.21, 1.2.1.22, 1.2.1.24, 1.2.1.28, 1.2.1.3, 1.2.1.31, 1.2.1.32, 1.2.1.36, 1.2.1.39, 1.2.1.41, 1.2.1.46, 1.2.1.47, 1.2.1.48, 1.2.1.5, 1.2.1.69, 1.2.1.8, 1.5.1.12), encoded by Bcep18194_A3314 or Bcep18194_A5745 or Bcep18194_A6492 or Bcep18194_B0380 or Bcep18194_B1988 or Bcep18194_B2311 or Bcep18194_B2693 or Bcep18194_C6749 or Bcep18194_C7342 or MetaCyc_GHLS_6856_MONOMER.
- diphosphate(3-) + AMP + acetyl-CoA(4-) ⇌ CoA + acetate + ATP in the intracellular. Acetate:CoA ligase (AMP-forming) (EC 6.2.1.1), encoded by Bcep18194_A4459 or Bcep18194_A5520 or Bcep18194_B0715 or Bcep18194_C6650 or Bcep18194_C7155 or Bcep18194_C7333 or MetaCyc_GHLS_4134_MONOMER or MetaCyc_GHLS_4628_MONOMER or MetaCyc_GHLS_1315_MONOMER or MetaCyc_GHLS_2398_MONOMER or MetaCyc_GHLS_6734_MONOMER or MetaCyc_GHLS_7239_MONOMER or MetaCyc_GHLS_7417_MONOMER.
- H2O + NADP(+) + acetaldehyde ⇌ 2 H(+) + acetate + NADPH in the intracellular. Acetaldehyde:NADP+ oxidoreductase (EC 1.2.1.3, 1.2.1.4, 1.2.1.5), encoded by Bcep18194_A3314 or Bcep18194_A5745 or Bcep18194_A6492 or Bcep18194_B0380 or Bcep18194_B1988 or Bcep18194_B2311 or Bcep18194_B2693 or Bcep18194_C6749 or Bcep18194_C7342.
- CoA + acetate + ATP ⇌ acetyl-CoA(4-) + ADP + phosphate in the intracellular. Acetate:CoA ligase (ADP-forming) (EC 6.2.1.13), encoded by Bcep18194_A4459 or Bcep18194_A5520 or Bcep18194_B0715 or Bcep18194_C6650 or Bcep18194_C7155 or Bcep18194_C7333.
- H(+) + NADH(2-) + acetaldehyde ⇌ ethanol + NAD(+) in the intracellular. ethanol:NAD+ oxidoreductase (EC 1.1.1.1, 1.1.1.6, 1.1.1.71, 1.1.1.78), encoded by Bcep18194_A5935 or Bcep18194_B2077 or Bcep18194_B2551 or Bcep18194_C6773 or MetaCyc_GHLS_5496_MONOMER or MetaCyc_GHLS_5972_MONOMER or MetaCyc_GHLS_6857_MONOMER.
- H(+) + NADPH + acetaldehyde ⇌ ethanol + NADP(+) in the intracellular. Ethanol:NADP+ oxidoreductase (EC 1.1.1.1, 1.1.1.184, 1.1.1.191, 1.1.1.2, 1.1.1.21, 1.1.1.215, 1.1.1.263, 1.1.1.265, 1.1.1.283, 1.1.1.71, 1.1.1.72, 1.1.1.79, 1.1.1.91), encoded by Bcep18194_A5935 or Bcep18194_B2077 or Bcep18194_B2551 or Bcep18194_C6773.
- 2 H(+) + 2 ferrocytochrome c + acetaldehyde ⇌ 2 ferricytochrome c + ethanol in the intracellular. ethanol:cytochrome c oxidoreductase (EC 1.1.2.8), encoded by Bcep18194_A5935 or Bcep18194_B2077 or Bcep18194_B2551 or Bcep18194_C6773.
- 2 H(+) + 2 a reduced cytochrome cL + acetaldehyde ⇌ ethanol + 2 Cytochrome cL in the intracellular. ethanol:cytochrome c oxidoreductase (EC 1.1.2.7), encoded by Bcep18194_A5935 or Bcep18194_B2077 or Bcep18194_B2551 or Bcep18194_C6773.
- H(+) + NADH(2-) + pyruvate ⇌ (S)-lactate + NAD(+) in the intracellular. (S)-Lactate:NAD+ oxidoreductase (EC 1.1.1.27), no gene assigned.
- H(+) + oxaloacetate + GTP ⇌ CO(2) + GDP(2-) + phosphoenolpyruvate in the intracellular. GTP:oxaloacetate carboxy-lyase (adding GTP;phosphoenolpyruvate-forming) (EC 4.1.1.32), encoded by Bcep18194_B1511 or Bcep18194_A5753 or MetaCyc_GHLS_4930_MONOMER.
- H(+) + CO(2) + phosphoenolpyruvate + IDP ⇌ ITP(3-) + oxaloacetate in the intracellular. ITP:oxaloacetate carboxy-lyase (adding ITP; phosphoenolpyruvate-forming) (EC 4.1.1.32, 4.1.1.49), encoded by Bcep18194_B1511 or Bcep18194_A5753.
- CO(2) + ADP + phosphoenolpyruvate ⇌ ATP + oxaloacetate in the intracellular. ATP:oxaloacetate carboxy-lyase (transphosphorylating;phosphoenolpyruvate-forming) (EC 4.1.1.49), encoded by Bcep18194_A5753 or Bcep18194_B1511.
- pyruvate + ATP ⇌ H(+) + ADP + phosphoenolpyruvate in the intracellular. ATP:pyruvate 2-O-phosphotransferase (EC 2.7.1.40), encoded by Bcep18194_A5958 or Bcep18194_A5116 or Bcep18194_A5312 or MetaCyc_GHLS_2845_MONOMER.
- H2O + phosphoenolpyruvate ⇌ 2-phospho-D-glycerate in the intracellular. 2-phospho-D-glycerate hydro-lyase (phosphoenolpyruvate-forming) (EC 4.2.1.11), encoded by Bcep18194_A5413 or MetaCyc_GHLS_2288_MONOMER.
- 3-phospho-D-glycerate ⇌ 2-phospho-D-glycerate in the intracellular. 2-Phospho-D-glycerate 2,3-phosphomutase (EC 5.4.2.1, 5.4.2.4), encoded by Bcep18194_A3771 or Bcep18194_A6186 or MetaCyc_GHLS_3776_MONOMER or MetaCyc_GHLS_6460_MONOMER or MetaCyc_GHLS_2668_MONOMER or MetaCyc_GHLS_613_MONOMER or MetaCyc_GHLS_3075_MONOMER.
- H2O + D-fructofuranose 1,6-bisphosphate(4-) ⇌ beta-D-fructofuranose 6-phosphate(2-) + phosphate in the intracellular. D-Fructose-1,6-bisphosphate 1-phosphohydrolase (EC 3.1.3.11), encoded by Bcep18194_A4125 or MetaCyc_GHLS_973_MONOMER.
- beta-D-fructofuranose 6-phosphate(2-) ⇌ alpha-D-glucose 6-phosphate(2-) in the intracellular. alpha-D-Glucose 6-phosphate ketol-isomerase (EC 5.3.1.9), encoded by Bcep18194_A5218 or MetaCyc_GHLS_2082_MONOMER.
- alpha-D-glucose 6-phosphate(2-) ⇌ alpha-D-glucose 1-phosphate(2-) in the intracellular. alpha-D-Glucose 1-phosphate 1,6-phosphomutase (EC 5.4.2.10, 5.4.2.2, 5.4.2.5, 5.4.2.6, 5.4.2.8), encoded by Bcep18194_A3990 or MetaCyc_GHLS_1296_MONOMER.
- alpha-D-glucose 6-phosphate(2-) ⇌ beta-D-glucose 6-phosphate(2-) in the intracellular. alpha-D-Glucose 6-phosphate ketol-isomerase (EC 5.1.3.15, 5.3.1.9), encoded by Bcep18194_A5218.
- beta-D-fructofuranose 6-phosphate(2-) ⇌ beta-D-glucose 6-phosphate(2-) in the intracellular. D-glucose-6-phosphate aldose-ketose-isomerase (EC 5.3.1.9), encoded by Bcep18194_A5218 or MetaCyc_GHLS_2082_MONOMER.
- H(+) + beta-D-glucose 6-phosphate(2-) + ADP ⇌ beta-D-glucose + ATP in the intracellular. ATP:beta-D-glucose 6-phosphotransferase (EC 2.7.1.1, 2.7.1.2), encoded by Bcep18194_A4068 or MetaCyc_GHLS_910_MONOMER.
- beta-D-glucose + an oligophosphate ⇌ an oligophosphate + beta-D-glucose 6-phosphate(2-) in the intracellular. Polyphosphate:D-glucose 6-phosphotransferase (EC 2.7.1.63), encoded by Bcep18194_A4068.
- an oligophosphate + alpha-D-glucose ⇌ an oligophosphate + alpha-D-glucose 6-phosphate(2-) in the intracellular. Polyphosphate:D-glucose 6-phosphotransferase (EC 2.7.1.63), encoded by Bcep18194_A4068.
- H(+) + alpha-D-glucose 6-phosphate(2-) + ADP ⇌ ATP + alpha-D-glucose in the intracellular. ATP:alpha-D-glucose 6-phosphotransferase (EC 2.7.1.1, 2.7.1.2), encoded by Bcep18194_A4068.
- H2O + alpha-D-glucose 6-phosphate(2-) ⇌ phosphate + alpha-D-glucose in the intracellular. alpha-D-Glucose 6-phosphate phosphohydrolase (EC 3.1.3.9), encoded by Bcep18194_A4068.
- H(+) + AMP + alpha-D-glucose 6-phosphate(2-) ⇌ ADP + alpha-D-glucose in the intracellular. ADP:D-glucose 6-phosphotransferase (EC 2.7.1.147), encoded by Bcep18194_A4068.
- beta-D-glucose ⇌ alpha-D-glucose in the intracellular. D-glucose 1-epimerase (EC 5.1.3.3), encoded by MetaCyc_GHLS_5792_MONOMER or MetaCyc_GHLS_548_MONOMER or MetaCyc_GHLS_1317_MONOMER.
- H(+) + AMP + beta-D-glucose 6-phosphate(2-) ⇌ beta-D-glucose + ADP in the intracellular. ADP:D-glucose 6-phosphotransferase (EC 2.7.1.147), encoded by Bcep18194_A4068.
- H(+) + D-fructofuranose 1,6-bisphosphate(4-) + ADP ⇌ ATP + beta-D-fructofuranose 6-phosphate(2-) in the intracellular. ATP:D-fructose-6-phosphate 1-phosphotransferase (EC 2.7.1.11), encoded by Bcep18194_A4125.
- H(+) + AMP + D-fructofuranose 1,6-bisphosphate(4-) ⇌ ADP + beta-D-fructofuranose 6-phosphate(2-) in the intracellular. ADP:D-fructose-6-phosphate 1-phosphotransferase (EC 2.7.1.146), encoded by Bcep18194_A4125.
- H(+) + 2,3-bisphosphonato-D-glycerate(5-) ⇌ 3-phosphonato-D-glyceroyl phosphate(4-) in the intracellular. 3-phospho-D-glycerate 1,2-phosphomutase (EC 5.4.2.1, 5.4.2.4), encoded by MetaCyc_GHLS_3776_MONOMER or MetaCyc_GHLS_6460_MONOMER or MetaCyc_GHLS_2668_MONOMER.
- 3-phosphonato-D-glyceroyl phosphate(4-) + ADP ⇌ 3-phospho-D-glycerate + ATP in the intracellular. ATP:3-phospho-D-glycerate 1-phosphotransferase (EC 2.7.2.3), encoded by Bcep18194_A5959 or MetaCyc_GHLS_2846_MONOMER.